One subsystem of AGORA2 Lachnospiraceae nov ERR2221212, a genome-scale metabolic model of Lachnospiraceae nov ERR2221212, version 2.01: 16 reactions and 14 genes.
Reactions are grouped by the subsystem they have in other AGORA2 strains.

- cytosine + H2O + H+ => Ammonium + uracil in the cytoplasm. Cytosine Deaminase (EC 3.5.4.1), encoded by ERR2221212.contigs.RAST.CDS.6596.
- phosphate + Uridine <=> alpha-D-Ribose 1-phosphate + uracil in the cytoplasm. Pyrimidine-Nucleoside Phosphorylase (Uracil) (EC 2.4.2.2, 2.4.2.3), encoded by ERR2221212.contigs.RAST.CDS.6720 or ERR2221212.contigs.RAST.CDS.3019 or ERR2221212.contigs.RAST.CDS.2033.
- cytosine + alpha-D-Ribose 1-phosphate <=> Cytidine + phosphate in the cytoplasm. pyrimidine nucleoside phosphorylase cytosine (EC 2.4.2.2), encoded by ERR2221212.contigs.RAST.CDS.6720.
- Cytidine + H2O + H+ => Ammonium + Uridine in the cytoplasm. Cytidine Deaminase (EC 3.5.4.5), encoded by ERR2221212.contigs.RAST.CDS.6719.
- dCMP + H2O + H+ <=> dUMP + Ammonium in the cytoplasm. DCMP Deaminase (EC 3.5.4.12), encoded by ERR2221212.contigs.RAST.CDS.2831.
- dUMP + H2O => Deoxyuridine + phosphate in the cytoplasm. 5-Nucleotidase (dUMP) (EC 3.1.3.5, 3.1.3.89), encoded by ERR2221212.contigs.RAST.CDS.4891.
- 5,6-dihydrouracil + H2O => N-carbamoyl-beta-alaninate + H+ in the cytoplasm. Dihydropyrimidinase (5, 6-Dihydrouracil) (EC 3.5.2.2), encoded by ERR2221212.contigs.RAST.CDS.3088 or ERR2221212.contigs.RAST.CDS.6039 or ERR2221212.contigs.RAST.CDS.3256.
- 5,6-dihydrothymine + H2O => 3-Ureidoisobutyrate + H+ in the cytoplasm. Dihydropyrimidinase (Dihydrothymine) (EC 3.5.2.2), encoded by ERR2221212.contigs.RAST.CDS.3088 or ERR2221212.contigs.RAST.CDS.6039 or ERR2221212.contigs.RAST.CDS.3256.
- dUTP + H2O => dUMP + H+ + Diphosphate in the cytoplasm. DUTP Diphosphatase (EC 3.6.1.-, 3.6.1.23, 3.6.1.9), encoded by ERR2221212.contigs.RAST.CDS.3719 or ERR2221212.contigs.RAST.CDS.7260.
- 5-Methylcytosine + H2O + H+ => Ammonium + Thymine in the cytoplasm. 5-Methylcytosine aminohydrolase (EC 3.5.4.1), encoded by ERR2221212.contigs.RAST.CDS.6596.
- dCMP + H2O => Deoxycytidine + phosphate in the cytoplasm. 5-Nucleotidase (dCMP) (EC 3.1.3.5, 3.1.3.89), encoded by ERR2221212.contigs.RAST.CDS.4891.
- Deoxycytidine + H2O + H+ => Deoxyuridine + Ammonium in the cytoplasm. Deoxycytidine Deaminase (EC 3.5.4.5), encoded by ERR2221212.contigs.RAST.CDS.6719.
- CMP + H2O => Cytidine + phosphate in the cytoplasm. 5-Nucleotidase (CMP) (EC 3.1.3.5, 3.1.3.91), encoded by ERR2221212.contigs.RAST.CDS.4891.
- dTMP + H2O => phosphate + Thymidine in the cytoplasm. 5-Nucleotidase (dTMP) (EC 3.1.3.35, 3.1.3.5, 3.1.3.89), encoded by ERR2221212.contigs.RAST.CDS.4891.
- H2O + P1,P4-Bis(5-uridyl) tetraphosphate; UppppU <=> 2 H+ + UMP + UTP in the cytoplasm. P1,P4-Bis(5-nucleosyl)-tetraphosphate nucleotidohydrolase (EC 3.6.1.17), encoded by ERR2221212.contigs.RAST.CDS.2718 or ERR2221212.contigs.RAST.CDS.414.
- H2O + UMP => phosphate + Uridine in the cytoplasm. 5-Nucleotidase (UMP) (EC 3.1.3.5), encoded by ERR2221212.contigs.RAST.CDS.4891.

Subsystem: Pyrimidine catabolism